Glycine, serine and threonine metabolism in Pseudomonas koreensis
Subsystem of KBase model GCF_001605965.1, a genome-scale metabolic model of Pseudomonas koreensis. It holds 26 reactions and 48 genes.
The model file names no subsystems; reactions are grouped by the subsystem or pathway that their identifiers have in BiGG, VMH, KEGG or MetaCyc, so a group may be only a fragment of its pathway.

reaction | equation | compartment | EC | gene rule | PMID
ATP:L-aspartate 4-phosphotransferase | ATP + L-Aspartate <=> ADP + 4-Phospho-L-aspartate | cytosol | 2.7.2.4 | AYO71_RS23395 | -
L-Aspartate-4-semialdehyde:NADP+ oxidoreductase (phosphorylating) | NADPH + H+ + 4-Phospho-L-aspartate => NADP + Phosphate + L-Aspartate4-semialdehyde | cytosol | 1.2.1.11 | AYO71_RS12425 and AYO71_RS09065 | -
L-Homoserine:NAD+ oxidoreductase | NAD + L-Homoserine <=> NADH + H+ + L-Aspartate4-semialdehyde | cytosol | 1.1.1.3 | AYO71_RS07875 | -
L-Homoserine:NADP+ oxidoreductase | NADP + L-Homoserine <=> NADPH + H+ + L-Aspartate4-semialdehyde | cytosol | 1.1.1.3 | AYO71_RS07875 | -
ATP:(R)-glycerate 3-phosphotransferase | ATP + Glycerate <=> ADP + H+ + 3-Phosphoglycerate | cytosol | 2.7.1.31 | AYO71_RS10865 or AYO71_RS17605 | -
3-Phospho-D-glycerate:NAD+ 2-oxidoreductase | NAD + 3-Phosphoglycerate <=> NADH + H+ + 3-Phosphonooxypyruvate | cytosol | 1.1.1.95 | AYO71_RS18740 and AYO71_RS14620 and AYO71_RS15985 and AYO71_RS01590 and AYO71_RS09600 | -
3-Phosphoserine:2-oxoglutarate aminotransferase | 2-Oxoglutarate + phosphoserine <=> L-Glutamate + 3-Phosphonooxypyruvate | cytosol | 2.6.1.52 | AYO71_RS22395 | -
Sarcosine:oxygen oxidoreductase (demethylating) | H2O + O2 + Sarcosine => H2O2 + Glycine + Formaldehyde | cytosol | 1.5.3.1 | AYO71_RS07585 and AYO71_RS27910 and AYO71_RS27920 | -
5,10-Methylenetetrahydrofolate:glycine hydroxymethyltransferase | H2O + Glycine + 5-10-Methylenetetrahydrofolate <=> L-Serine + Tetrahydrofolate | cytosol | 2.1.2.1 | AYO71_RS26290 and AYO71_RS27925 | -
L-serine ammonia-lyase | L-Serine => NH3 + Pyruvate | cytosol | 4.2.1.13, 4.3.1.17, 4.3.1.19 | AYO71_RS07355 and AYO71_RS28050 and AYO71_RS23915 | -
L-serine hydro-lyase [adding 1-C-(indol-3-yl)glycerol 3-phosphate; L-tryptophan and glyceraldehyde-3-phosphate-forming] | L-Serine + Indoleglycerol phosphate => H2O + L-Tryptophan + Glyceraldehyde3-phosphate | cytosol | 4.2.1.20 | AYO71_RS03450 and AYO71_RS03445 | -
S-aminomethyldihydrolipoylprotein:(6S)-tetrahydrofolate aminomethyltransferase (ammonia-forming) | Tetrahydrofolate + S-Aminomethyldihydrolipoylprotein => NH3 + 5-10-Methylenetetrahydrofolate + Dihydrolipolprotein | cytosol | 2.1.2.10 | AYO71_RS23920 and AYO71_RS23905 and AYO71_RS01410 and AYO71_RS01415 | -
dihydrolipoylprotein:NAD+ oxidoreductase | NAD + Dihydrolipolprotein <=> NADH + H+ + Lipoylprotein | cytosol | 1.8.1.4 | AYO71_RS00250 or (AYO71_RS23905 and AYO71_RS01415 and AYO71_RS23910 and AYO71_RS01420) or (AYO71_RS23905 and AYO71_RS01415) | -
glycine:lipoylprotein oxidoreductase (decarboxylating and acceptor-aminomethylating) | Glycine + H+ + Lipoylprotein => CO2 + S-Aminomethyldihydrolipoylprotein | cytosol | 1.4.4.2 | AYO71_RS01420 and AYO71_RS23910 | -
glycine:oxygen oxidoreductase (deaminating) | H2O + O2 + Glycine => NH3 + H2O2 + Glyoxalate | cytosol | 1.4.3.19, 1.4.3.2, 1.4.3.3 | AYO71_RS16875 and AYO71_RS26110 | -
L-threonine acetaldehyde-lyase (glycine-forming) | L-Threonine <=> Glycine + Acetaldehyde | cytosol | 4.1.2.5 | AYO71_RS27935 and AYO71_RS23405 | -
D-Glycerate:NADP+ 2-oxidoreductase | NADP + Glycerate <=> NADPH + H+ + Hydroxypyruvate | cytosol | 1.1.1.79, 1.1.1.81 | AYO71_RS07430 | -
D-Glycerate:NAD+ 2-oxidoreductase | NAD + Glycerate <=> NADH + H+ + Hydroxypyruvate | cytosol | 1.1.1.26, 1.1.1.29, 1.1.1.81 | AYO71_RS07430 | -
ATP:L-homoserine O-phosphotransferase | ATP + L-Homoserine <=> ADP + H+ + O-Phospho-L-homoserine | cytosol | 2.7.1.39 | AYO71_RS11730 and AYO71_RS03230 | -
O-phospho-L-homoserine phosphate-lyase (adding water;L-threonine-forming) | H2O + O-Phospho-L-homoserine => Phosphate + L-Threonine | cytosol | 4.2.3.1, 4.2.99.2 | AYO71_RS07880 | -
L-threonine ammonia-lyase (2-oxobutanoate-forming) | L-Threonine => NH3 + 2-Oxobutyrate | cytosol | 4.3.1.19 | AYO71_RS01620 | -
O-phospho-L-serine phosphohydrolase | H2O + phosphoserine => Phosphate + L-Serine | cytosol | 3.1.3.3 | AYO71_RS14775 or (AYO71_RS11310 and AYO71_RS11730 and AYO71_RS01630 and AYO71_RS01725 and AYO71_RS05280) | -
L-cystathionine cysteine-lyase (deaminating; 2-oxobutanoate-forming) | H2O + Cystathionine => NH3 + L-Cysteine + 2-Oxobutyrate | cytosol | 4.4.1.1 | AYO71_RS18265 | -
choline dehydrogenase | NAD + Choline <=> NADH + H+ + Betaine aldehyde | cytosol | 1.1.1.1 | AYO71_RS13300 and AYO71_RS14180 and AYO71_RS28085 | -
p-cumic alcohol:NAD+ oxidoreductase | H2O + NAD + Betaine aldehyde => NADH + 2 H+ + BET | cytosol | 1.2.1.8 | AYO71_RS28080 | -
p-Cumic alcohol:NADP+ oxidoreductase | H2O + NADP + Betaine aldehyde => NADPH + 2 H+ + BET | cytosol | 1.2.1.8 | AYO71_RS28080 | -